One subsystem of Path2Models BMID000000140230, a genome-scale metabolic model of Candida dubliniensis (strain CD36 / ATCC MYA-646 / CBS 7987 / NCPF 3949 / NRRL Y-17841): 16 reactions and 12 genes.
The model assigns no subsystems; reactions are grouped by the KEGG pathway of their KEGG reaction, so a group may be only a fragment of its pathway. Arrows are two-way because the pipeline did not curate directions.

- CoA + N-acyl-4-hydroxysphinganine <-> acyl-CoA + 4-hydroxysphinganine in the intracellular. acyl-CoA: phytosphingosine N-acyltransferase (EC 2.3.1.24), encoded by LAG1 or LAC1. KEGG R06527.
- H(+) + CoA + N-acyl-sphinganine <-> sphinganine + acyl-CoA in the intracellular. acyl-CoA:sphingosine N-acyltransferase (EC 2.3.1.24), encoded by LAG1 or LAC1. KEGG R06517.
- H2O + N-acyl-sphinganine <-> sphinganine + fatty acid anion in the intracellular. N-acylsphingosine amidohydrolase (EC 3.5.1.23), encoded by YDC1. KEGG R06518.
- H2O + N-acyl-4-hydroxysphinganine <-> fatty acid anion + 4-hydroxysphinganine in the intracellular. Phytoceramide amidohydrolase (EC 3.5.1.23), encoded by LAG1 or LAC1. KEGG R06528.
- H2O + NADP(+) + 4-hydroxysphinganine <-> H(+) + sphinganine + dioxygen + NADPH in the intracellular. Sphinganine, NADPH: oxygen oxidoreductase (4-hydroxylating) (EC 1.14.-.-, 1.14.13.169), encoded by SUR2. KEGG R06525.
- AH2 + dioxygen + N-acyl-sphinganine <-> N-acylsphingosine + 2 H2O + an oxidized electron acceptor in the intracellular. R06519 (EC 1.14.-.-), encoded by DES1. KEGG R06519.
- H(+) + UDP + beta-D-glucosyl-(1<->1)-ceramide <-> N-acylsphingosine + UDP-D-glucose(2-) in the intracellular. UDP-glucose:N-acylsphingosine D-glucosyltransferase (EC 2.4.1.80), encoded by HSX11. KEGG R01497, R06275.
- H2O + beta-D-glucosyl-(1<->1)-ceramide <-> N-acylsphingosine + D-glucopyranose in the intracellular. D-Glucosyl-N-acylsphingosine glucohydrolase (EC 3.2.1.45, 3.2.1.62), encoded by HSX11. KEGG R01498.
- H2O + NADP(+) + N-acyl-4-hydroxysphinganine <-> H(+) + dioxygen + NADPH + N-acyl-sphinganine in the intracellular. Dihydroceramide, NADPH: oxygen oxidoreductase (4-hydroxylating), encoded by SUR2. KEGG R06526.
- H(+) + 3-dehydro-D-sphinganine + NADPH <-> sphinganine + NADP(+) in the intracellular. Sphinganine:NADP+ 3-oxidoreductase (EC 1.1.1.102), encoded by KSR1. KEGG R02978.
- H(+) + (2S,3R)-2-azaniumyl-3-hydroxyoctadecyl phosphate + ADP <-> ATP + sphinganine in the intracellular. ATP:sphinganine 1-phosphotransferase (EC 2.7.1.91), encoded by LCB4. KEGG R02976.
- H(+) + L-serine + palmitoyl-CoA <-> CoA + CO(2) + 3-dehydro-D-sphinganine in the intracellular. Palmitoyl-CoA:L-serine C-palmitoyltransferase (decarboxylating) (EC 2.3.1.50), encoded by LCB2 or CD36_34230. KEGG R01281.
- (2S,3R)-2-azaniumyl-3-hydroxyoctadecyl phosphate <-> phosphoethanolamine + hexadecanal in the intracellular. Sphinganine-1-phosphate pamlmitaldehyde-lyase (EC 4.1.2.27), encoded by CD36_83680. KEGG R02464.
- trans-hexadec-2-enal + phosphoethanolamine <-> sphingosine 1-phosphate in the intracellular. sphingosine-1-phosphate palmitaldehyde-lyase (phosphoethanolamine-forming) (EC 4.1.2.-, 4.1.2.27), encoded by CD36_83680. KEGG R06516.
- H(+) + sphingosine 1-phosphate + ADP <-> sphingosine(1+) + ATP in the intracellular. ATP:sphingosine 1-phosphotransferase (EC 2.7.1.91), encoded by LCB4. KEGG R01926.
- 2 H(+) + D-galactosyl-N-acylsphingosine + sulfate <-> galactosylceramide sulfate + H2O in the intracellular. Sulfatide sulfohydrolase (EC 3.1.6.1, 3.1.6.8), encoded by CD36_82330. KEGG R04856, R06280.

Genes: YDC1, LAG1, LAC1, DES1, SUR2, LCB2, CD36_34230, KSR1, HSX11, LCB4, CD36_83680, CD36_82330

Subsystem: Sphingolipid metabolism